Organism: Legionella busanensis. Proteins placed by automatic annotation (unreviewed entries).

Sub-pathway: AMP from ADP
Step 1 of 1: adenylate kinase (EC 2.7.4.3). Genes: adk_2 (NCTC13316_01635, A0A378JNF8)
  AMP + ATP = 2 ADP [RHEA:12973]

Pathway: AMP biosynthesis via salvage pathway (purine metabolism) in Legionella busanensis.
